Nucleotide excision repair - Phosphitispora sp. TUW77
KEGG pathway phos03420
Organism: Phosphitispora sp. TUW77 (Prokaryotes > Bacteria > Clostridia > Phosphitispora)
Derived from the reference map by orthology, which does not show that the pathway is active here.
Only part of this genome's gene assignments is listed here.
Class: Genetic Information Processing > Replication and repair

Nucleotide excision repair (NER) is a mechanism to recognize and repair bulky DNA damage caused by compounds, environmental carcinogens, and exposure to UV-light. In humans hereditary defects in the NER pathway are linked to at least three diseases: xeroderma pigmentosum (XP), Cockayne syndrome (CS), and trichothiodystrophy (TTD). The repair of damaged DNA involves at least 30 polypeptides within two different sub-pathways of NER known as transcription-coupled repair (TCR-NER) and global genome repair (GGR-NER). TCR refers to the expedited repair of lesions located in the actively transcribed strand of genes by RNA polymerase II (RNAP II). In GGR-NER the first step of damage recognition involves XPC-hHR23B complex together with XPE complex (in prokaryotes, uvrAB complex). The following steps of GGR-NER and TCR-NER are similar.

Genes:
- ligA (ABFY19_02660): DNA ligase (NAD+) [K01972; EC 6.5.1.2]
- polA (ABFY19_04680): DNA polymerase I [K02335; EC 2.7.7.7]
- pcrA (ABFY19_02655): ATP-dependent DNA helicase UvrD/PcrA/SRS2 [K03657; EC 5.6.2.4]
- uvrA (ABFY19_12480): excinuclease ABC subunit A [K03701]
- uvrB (ABFY19_12485): excinuclease ABC subunit B [K03702]
- uvrC (ABFY19_12475): excinuclease ABC subunit C [K03703]
- mfd (ABFY19_00515): transcription-repair coupling factor (superfamily II helicase) [K03723; EC 5.6.2.4]
